One subsystem of EMBL GEMs Nitrosospira multiformis ATCC 25196, a genome-scale metabolic model of Nitrosospira multiformis ATCC 25196: 20 reactions and 10 genes.
The model file names no subsystems; reactions are grouped by the subsystem or pathway that their identifiers have in BiGG, VMH, KEGG or MetaCyc, so a group may be only a fragment of its pathway.

- 3-Methylbutanoic acid [extracellular space] <-> 3-Methylbutanoic acid [periplasm]. 3-methylbutanoic acid transport via diffusion (extracellular to periplasm), encoded by WP_011380655.1.
- Benzyl alcohol [periplasm] <-> Benzyl alcohol [extracellular space]. Benzyl alcohol transport via diffusion (extraorganism to periplasm), encoded by WP_011380655.1.
- Choline sulfate [extracellular space] <-> Choline sulfate [periplasm]. CHOLS LPAREN ex RPAREN, encoded by WP_011381519.1.
- Chromate [extracellular space] <-> Chromate [periplasm]. Cromate transport via diffusion (extracellular to periplasm), encoded by WP_011380655.1.
- Dodecanoate (n-C12:0) [extracellular space] -> Dodecanoate (n-C12:0) [periplasm]. Fatty acid (dodecanoate) transport via facilitated irreversible diffusion (extracellular to periplasm), encoded by WP_011379862.1.
- Fe-enterobactin [extracellular space] + H+ [periplasm] -> H+ [cytosol] + Fe-enterobactin [periplasm]. Fe-enterobactin transport via ton system (extracellular), encoded by WP_011380395.1 and WP_011380397.1 and WP_011381996.1 and WP_049783055.1.
- Guanine [extracellular space] <-> Guanine [periplasm]. Guanine transport via diffusion (extracellular to periplasm), encoded by WP_011380655.1.
- Hexadecanoate (n-C16:0) [extracellular space] -> Hexadecanoate (n-C16:0) [periplasm]. Hexadecanoate transport via facilitated irreversible diffusion (extracellular to periplasm), encoded by WP_011379862.1.
- Hexadecenoate (n-C16:1) [extracellular space] -> Hexadecenoate (n-C16:1) [periplasm]. Hexadecenoate transport via facilitated irreversible diffusion (extracellular to periplasm), encoded by WP_011379862.1.
- Isobutyrate [extracellular space] <-> Isobutyrate [periplasm]. Isobutyrate transport via diffusion (extracellular to periplasm), encoded by WP_011380655.1.
- Octadecanoate (n-C18:0) [extracellular space] -> Octadecanoate (n-C18:0) [periplasm]. Octadecanoate transport via facilitated irreversible diffusion (extracellular to periplasm), encoded by WP_011379862.1.
- Octadecenoate (n-C18:1) [extracellular space] -> Octadecenoate (n-C18:1) [periplasm]. Octadecenoate (n-C18:1) transport via facilitated irreversible diffusion (extracellular to periplasm), encoded by WP_011379862.1.
- H+ [periplasm] + Salmochelin-S4-Fe-III [extracellular space] -> H+ [cytosol] + Salmochelin-S4-Fe-III [periplasm]. Salmochelin S4 Fe III transport via ton system extracellular, encoded by WP_011380395.1 and WP_011380397.1 and WP_011381996.1 and WP_049783055.1.
- Toluene [extracellular space] <-> Toluene [periplasm]. Toluene  outer membrane porin transport, encoded by WP_011380655.1.
- Tetradecanoate (n-C14:0) [extracellular space] -> Tetradecanoate (n-C14:0) [periplasm]. Tetradecanoate transport via facilitated irreversible diffusion (extracellular to periplasm), encoded by WP_011379862.1.
- Tetradecenoate (n-C14:1) [extracellular space] -> Tetradecenoate (n-C14:1) [periplasm]. Tetradecenoate transport via facilitated irreversible diffusion (extracellular to periplasm), encoded by WP_011379862.1.
- Novobiocin [extracellular space] <-> Novobiocin [periplasm]. Novobiocin transport via diffusion (extracellular to periplasm), spontaneous (no gene).
- H+ [periplasm] + Novobiocin [periplasm] -> H+ [cytosol] + Novobiocin [extracellular space]. Novobiocin transport via TolC system, encoded by WP_011380045.1 and WP_011380046.1 and WP_011381581.1.
- Rifampin [extracellular space] <-> Rifampin [periplasm]. Rifampin transport via diffusion (extracellular to periplasm), spontaneous (no gene).
- H+ [periplasm] + Rifampin [periplasm] -> H+ [cytosol] + Rifampin [extracellular space]. Rifampin transport via TolC system, encoded by WP_011380045.1 and WP_011380046.1 and WP_011381581.1.

Subsystem: Transport, Outer Membrane